Oxidative phosphorylation in Metschnikowia pulcherrima

Class: Energy metabolism. Proteins placed by automatic annotation (unreviewed entries).

Other members. Genes: HF325_000444 (A0A8H7GYB2), HF325_000471 (A0A8H7GYN4), HF325_000498 (A0A8H7GYR1), HF325_000636 (A0A8H7GYZ5)
